A KEGG organism pathway
Organism: Methanococcus voltae (Prokaryotes > Archaea > Methanobacteriota > Methanococcus)
Derived from the reference map by orthology, which does not show that the pathway is active here.

Genes
  Mvol_0578: anthranilate synthase component I [K01657; EC 4.1.3.27]
  Mvol_0577: glutamine amidotransferase of anthranilate synthase [K01658; EC 4.1.3.27]
  Mvol_1040: preprotein translocase, SecY subunit [K03076]
  Mvol_0852: signal recognition particle-docking protein FtsY [K03110]
  Mvol_1121: GTP-binding signal recognition particle SRP54 G-domain protein [K03106; EC 3.6.5.4]

The pathway described above: Quorum sensing - Methanococcus voltae
KEGG pathway mvo02024
Class: Cellular Processes > Cellular community - prokaryotes
